A KEGG organism pathway
Organism: Pseudothermotoga hypogea (Prokaryotes > Bacteria > Thermotogota > Pseudothermotoga)
The steps and any description are KEGG's general ones. This genome's genes are matched to them by orthology.
Only part of this genome's gene assignments is listed here.

Reactions:
  L-Glutamate => L-Glutamyl-tRNA(Glu). tRNA(Glu) + L-Glutamate + ATP <=> L-Glutamyl-tRNA(Glu) + Diphosphate + AMP (R05578, EC 6.1.1.17). Catalysed by glutamyl-tRNA synthetase: AJ81_08420.
  Cob(II)yrinate a,c diamide => Adenosyl cobyrinate a,c diamide. 2 ATP + 2 Cob(II)yrinate a,c diamide + [Reduced NADPH---hemoprotein reductase] <=> 2 Triphosphate + 2 Adenosyl cobyrinate a,c diamide + [Oxidized NADPH---hemoprotein reductase] (R12184, EC 2.5.1.17). Catalysed by cob(I)alamin adenosyltransferase: AJ81_01035.
  Cob(I)yrinate a,c diamide => Adenosyl cobyrinate a,c diamide. Cob(I)yrinate a,c diamide + ATP <=> Adenosyl cobyrinate a,c diamide + Triphosphate (R05220, EC 2.5.1.17). Catalysed by cob(I)alamin adenosyltransferase: AJ81_01035.
  Cob(I)alamin => Cobamide coenzyme. ATP + Cob(I)alamin <=> Triphosphate + Cobamide coenzyme (R01492, EC 2.5.1.17). Catalysed by cob(I)alamin adenosyltransferase: AJ81_01035.
  Cobinamide => Adenosyl cobinamide. ATP + Cobinamide <=> Triphosphate + Adenosyl cobinamide (R07268, EC 2.5.1.17). Catalysed by cob(I)alamin adenosyltransferase: AJ81_01035.

This pathway is Porphyrin metabolism - Pseudothermotoga hypogea.
KEGG pathway phy00860
Class: Metabolism > Metabolism of cofactors and vitamins

Porphyrins are a group of chemical compounds with the backbone ring structure consisting of four linked pyrrole units. Metal complexes of porphyrins, as well as those of corrinoids with the one-carbon shorter ring structure, play important biological roles. They include iron-containing heme, magnesium-containing chlorophyll, nickel-containing coenzyme F430 and cobalt-containing cobamide (such as vitamin B12 coenzyme) as shown in this map.
